CTP biosynthesis via de novo pathway in Tetracentron sinense

Class: Pyrimidine metabolism. Proteins placed by automatic annotation (unreviewed entries).

Sub-pathway: UDP from UMP (UMPK route)
Step 1 of 1: UMP kinase (EC 2.7.4.22). Genes: HHK36_009279 (A0A834ZD58)
  UMP + ATP = UDP + ADP [RHEA:24400]

Sub-pathway: CTP from UDP
Step 2 of 2: CTP synthase (glutamine hydrolyzing) (EC 6.3.4.2). Genes: HHK36_023119 (A0A834YN33), HHK36_022969 (A0A834YSV6), HHK36_019908 (A0A834YXB1)
  UTP + L-glutamine + ATP + H2O = CTP + L-glutamate + ADP + phosphate + 2 H(+) [RHEA:26426]

Not placed at a step:
Other members. Genes: HHK36_018098 (A0A834YZ07), HHK36_016756 (A0A835DC80), HHK36_007934 (A0A835DMS3)
